Valine, leucine and isoleucine biosynthesis - Phoenix dactylifera (date palm)
KEGG pathway pda00290
Organism: Phoenix dactylifera (date palm) (Eukaryotes > Plants > Monocots > Palm family)
Projected from a reference pathway through KEGG orthologs, so not all of it need apply to this organism.
Class: Metabolism > Amino acid metabolism

## Valine/isoleucine biosynthesis, pyruvate => valine / 2-oxobutanoate => isoleucine (module M00019, complete in this genome)
Step 1: Pyruvate => (S)-2-Acetolactate. (S)-2-Acetolactate + CO2 <=> 2 Pyruvate (R00226, EC 2.2.1.6). Catalysed by acetolactate synthase I/II/III large subunit: CSR1 (103713706); acetolactate synthase I/III small subunit: 103715203.
Step 2: (S)-2-Acetolactate <=> 3-Hydroxy-3-methyl-2-oxobutanoic acid (R05071, EC 1.1.1.86). Catalysed by ketol-acid reductoisomerase: 103695939, 103704393.
Step 3: 3-Hydroxy-3-methyl-2-oxobutanoic acid <=> (R)-2,3-Dihydroxy-3-methylbutanoate. (R)-2,3-Dihydroxy-3-methylbutanoate + NADP+ <=> 3-Hydroxy-3-methyl-2-oxobutanoic acid + NADPH + H+ (R04440, EC 1.1.1.86). Catalysed by ketol-acid reductoisomerase: 103695939, 103704393.
* Alternative to steps 2-3: (S)-2-Acetolactate => (R)-2,3-Dihydroxy-3-methylbutanoate. (R)-2,3-Dihydroxy-3-methylbutanoate + NADP+ <=> (S)-2-Acetolactate + NADPH + H+ (R04439, EC 1.1.1.86). Catalysed by ketol-acid reductoisomerase: 103695939, 103704393.
Step 4: (R)-2,3-Dihydroxy-3-methylbutanoate => 3-Methyl-2-oxobutanoic acid. (R)-2,3-Dihydroxy-3-methylbutanoate <=> 3-Methyl-2-oxobutanoic acid + H2O (R04441, EC 4.2.1.9). Catalysed by dihydroxy-acid dehydratase: 103698595.
Step 5: 3-Methyl-2-oxobutanoic acid => L-Valine. L-Valine + 2-Oxoglutarate <=> 3-Methyl-2-oxobutanoic acid + L-Glutamate (R01214, EC 2.6.1.42). Catalysed by branched-chain amino acid aminotransferase: 103704268, 103707528.
Step 6: New starting compound: 2-Oxobutanoate => (S)-2-Aceto-2-hydroxybutanoate. Pyruvate + 2-Oxobutanoate <=> (S)-2-Aceto-2-hydroxybutanoate + CO2 (R08648, EC 2.2.1.6). Catalysed by acetolactate synthase I/II/III large subunit: CSR1; acetolactate synthase I/III small subunit: 103715203.
Step 7: (S)-2-Aceto-2-hydroxybutanoate <=> (R)-3-Hydroxy-3-methyl-2-oxopentanoate (R05069, EC 1.1.1.86). Catalysed by ketol-acid reductoisomerase: 103695939, 103704393.
Step 8: (R)-3-Hydroxy-3-methyl-2-oxopentanoate <=> (R)-2,3-Dihydroxy-3-methylpentanoate. (R)-2,3-Dihydroxy-3-methylpentanoate + NADP+ <=> (R)-3-Hydroxy-3-methyl-2-oxopentanoate + NADPH + H+ (R05068, EC 1.1.1.86). Catalysed by ketol-acid reductoisomerase: 103695939, 103704393.
Step 9: (R)-2,3-Dihydroxy-3-methylpentanoate => (S)-3-Methyl-2-oxopentanoic acid. (R)-2,3-Dihydroxy-3-methylpentanoate <=> (S)-3-Methyl-2-oxopentanoic acid + H2O (R05070, EC 4.2.1.9). Catalysed by dihydroxy-acid dehydratase: 103698595.
Step 10: (S)-3-Methyl-2-oxopentanoic acid => L-Isoleucine. L-Isoleucine + 2-Oxoglutarate <=> (S)-3-Methyl-2-oxopentanoic acid + L-Glutamate (R02199, EC 2.6.1.42). Catalysed by branched-chain amino acid aminotransferase: 103704268, 103707528.

## Leucine biosynthesis, 2-oxoisovalerate => 2-oxoisocaproate (module M00432, complete in this genome)
Step 1: 3-Methyl-2-oxobutanoic acid + Acetyl-CoA => alpha-Isopropylmalate. alpha-Isopropylmalate + CoA <=> Acetyl-CoA + 3-Methyl-2-oxobutanoic acid + H2O (R01213, EC 2.3.3.13). Catalysed by 2-isopropylmalate synthase: 103705082.
Step 2: alpha-Isopropylmalate <=> (2R,3S)-3-Isopropylmalate. alpha-Isopropylmalate <=> 2-Isopropylmaleate + H2O (R03968, EC 4.2.1.33). Catalysed by 3-isopropylmalate/(R)-2-methylmalate dehydratase large subunit: 103695594, 103715584, 120109947; 3-isopropylmalate/(R)-2-methylmalate dehydratase small subunit: 103697041, 103704661. Then: (2R,3S)-3-Isopropylmalate <=> 2-Isopropylmaleate + H2O (R04001, EC 4.2.1.33). Catalysed by 3-isopropylmalate/(R)-2-methylmalate dehydratase large subunit: 103695594, 103715584, 120109947; 3-isopropylmalate/(R)-2-methylmalate dehydratase small subunit: 103697041, 103704661.
Step 3: (2R,3S)-3-Isopropylmalate => 4-Methyl-2-oxopentanoate. (2R,3S)-3-Isopropylmalate + NAD+ <=> (2S)-2-Isopropyl-3-oxosuccinate + NADH + H+ (R04426, EC 1.1.1.85). Catalysed by 3-isopropylmalate dehydrogenase: 103714417. Then: 4-Methyl-2-oxopentanoate + CO2 <=> (2S)-2-Isopropyl-3-oxosuccinate (R01652). Non-enzymatic.

## Isoleucine biosynthesis, pyruvate => 2-oxobutanoate (module M00535, partly present)
Step 1: Pyruvate => (R)-2-Methylmalate. Reaction R07399. No gene is listed for this step.
Step 2: (R)-2-Methylmalate => 2-Methylmaleate. (R)-2-Methylmalate <=> 2-Methylmaleate + H2O (R03896, EC 4.2.1.35). Catalysed by 3-isopropylmalate/(R)-2-methylmalate dehydratase large subunit: 103695594, 103715584, 120109947; 3-isopropylmalate/(R)-2-methylmalate dehydratase small subunit: 103697041, 103704661.
Step 3: 2-Methylmaleate => D-erythro-3-Methylmalate. 2-Methylmaleate + H2O <=> D-erythro-3-Methylmalate (R03898, EC 4.2.1.35). Catalysed by 3-isopropylmalate/(R)-2-methylmalate dehydratase large subunit: 103695594, 103715584, 120109947; 3-isopropylmalate/(R)-2-methylmalate dehydratase small subunit: 103697041, 103704661.
Step 4: D-erythro-3-Methylmalate => 2-Oxobutanoate. 2-Oxobutanoate + CO2 + NADH + H+ <=> D-erythro-3-Methylmalate + NAD+ (R00994, EC 1.1.1.85). Catalysed by 3-isopropylmalate dehydrogenase: 103714417.

## Further reactions
* L-Threonine => 2-Oxobutanoate. L-Threonine <=> 2-Oxobutanoate + Ammonia (R00996, EC 4.3.1.19). Catalysed by threonine dehydratase: OMR1 (103710185), 103712033.
* L-Leucine <=> 4-Methyl-2-oxopentanoate. L-Leucine + 2-Oxoglutarate <=> 4-Methyl-2-oxopentanoate + L-Glutamate (R01090, EC 2.6.1.42). Catalysed by branched-chain amino acid aminotransferase: 103704268, 103707528.

## Compounds on the reference map, across all species
Pyruvate; Acetyl-CoA; 2-Oxobutanoate; L-Leucine; 3-Methyl-2-oxobutanoic acid; L-Valine; L-Threonine; 4-Methyl-2-oxopentanoate; L-Isoleucine; (S)-3-Methyl-2-oxopentanoic acid; 2-Methylmaleate; alpha-Isopropylmalate; (R)-2-Methylmalate; 2-Isopropylmaleate; 3-Hydroxy-3-methyl-2-oxobutanoic acid; (2S)-2-Isopropyl-3-oxosuccinate; (R)-2,3-Dihydroxy-3-methylbutanoate; (2R,3S)-3-Isopropylmalate; (S)-2-Aceto-2-hydroxybutanoate; (R)-2,3-Dihydroxy-3-methylpentanoate; (S)-2-Acetolactate; D-erythro-3-Methylmalate; (R)-3-Hydroxy-3-methyl-2-oxopentanoate

## Modules complete in this genome
* Valine/isoleucine biosynthesis, pyruvate => valine / 2-oxobutanoate => isoleucine (M00019)
* Isoleucine biosynthesis, threonine => 2-oxobutanoate => isoleucine (M00570)
* Leucine biosynthesis, 2-oxoisovalerate => 2-oxoisocaproate (M00432)

## Related pathways
* Glycine, serine and threonine metabolism; Valine, leucine and isoleucine degradation; Pyruvate metabolism
